EMBL GEMs Tangfeifania diversioriginum DSM 27063: Methylglyoxal Metabolism
Organism: Tangfeifania diversioriginum DSM 27063
3 reactions and 4 genes.
The model file names no subsystems; reactions are grouped by the subsystem or pathway that their identifiers have in BiGG, VMH, KEGG or MetaCyc, so a group may be only a fragment of its pathway.

- H2O + (R)-S-Lactoylglutathione -> Reduced glutathione + H+ + D-Lactate in the cytosol. Hydroxyacylglutathione hydrolase (EC 3.1.2.6), encoded by WP_073172406.1.
- Dihydroxyacetone phosphate -> Methylglyoxal + Phosphate in the cytosol. Methylglyoxal synthase (EC 4.2.3.3), encoded by WP_073164963.1 or WP_073171315.1 (can also be spontaneous).
- H+ + Methylglyoxal + NADPH -> Acetol + NADP+ in the cytosol. Aldose reductase (methylglyoxal) (EC 1.1.1.-), encoded by WP_073169644.1.

Genes: WP_073169644.1, WP_073172406.1, WP_073164963.1, WP_073171315.1